Organism: Solanum tuberosum. Proteins placed by automatic annotation (unreviewed entries).

Other members. Genes: LOC102584079 (M1AHZ4), LOC102602774 (M1CM99)

Pathway: protein neddylation (protein modification) in Solanum tuberosum.
